Organism: Haloferax mucosum ATCC BAA-1512. Proteins placed by automatic annotation (unreviewed entries).

Sub-pathway: D-ribose 5-phosphate from D-ribulose 5-phosphate (non-oxidative stage)
Step 1 of 1: ribose-5-phosphate isomerase (EC 5.3.1.6). Genes: rpiA (C440_08462, M0IE99)
  aldehydo-D-ribose 5-phosphate = D-ribulose 5-phosphate [RHEA:14657]

Sub-pathway: D-ribulose 5-phosphate from D-glucose 6-phosphate (oxidative stage)
Step 1 of 3: glucose-6-phosphate dehydrogenase [NAD(P)(+)] (EC 1.1.1.363). Genes: C440_06822 (M0IFA9)
  D-glucose 6-phosphate + NAD(+) = 6-phospho-D-glucono-1,5-lactone + NADH + H(+) [RHEA:38215]

Not placed at a step:
Member: phosphogluconate dehydrogenase (NAD(+)-dependent, decarboxylating) (EC 1.1.1.343). Genes: C440_12664 (M0IAC3)
  6-phospho-D-gluconate + NAD(+) = D-ribulose 5-phosphate + CO2 + NADH [RHEA:33023]

Pathway: pentose phosphate pathway (carbohydrate degradation) in Haloferax mucosum ATCC BAA-1512.
